AGORA2 Muribaculum intestinale YL27: Pentose phosphate pathway
Organism: Muribaculum intestinale YL27
10 reactions and 9 genes.
Reactions are grouped by the subsystem they have in other AGORA2 strains.

1. 2-Deoxy-D-ribose-5-phosphate acetaldehyde-lyase, EC 4.1.2.4
   2-deoxy-D-ribose 5-phosphate(2-) ⇌ Acetaldehyde + Glyceraldehyde 3-phosphate  (cytoplasm)
   Genes: ADH68_RS06190

2. 2-dehydro-3-deoxy-D-gluconate-6-phosphate, EC 4.1.2.14
   2-Dehydro-3-deoxy-D-gluconate 6-phosphate ⇌ Glyceraldehyde 3-phosphate + Pyruvate  (cytoplasm)
   Genes: ADH68_RS12750 and ADH68_RS12750

3. Transketolase, EC 2.2.1.1
   alpha-D-Ribose 5-phosphate + D-xylulose 5-phosphate(2-) ⇌ Glyceraldehyde 3-phosphate + Sedoheptulose 7-phosphate  (cytoplasm)
   Genes: ADH68_RS03825

4. Transketolase, EC 2.2.1.1
   D-Erythrose 4-phosphate + D-xylulose 5-phosphate(2-) ⇌ D-Fructose 6-phosphate + Glyceraldehyde 3-phosphate  (cytoplasm)
   Genes: ADH68_RS03825

5. ATPSedoheptulose 7-phosphate 1-phosphotransferase, EC 2.7.1.11
   ATP + Sedoheptulose 7-phosphate → ADP + H+ + Sedoheptulose 1,7-bisphosphate  (cytoplasm)
   Genes: ADH68_RS05005

6. Sedoheptulose 1,7-bisphosphate D-glyceraldehyde-3-phosphate-lyase, EC 4.1.2.13
   Sedoheptulose 1,7-bisphosphate ⇌ Dihydroxyacetone phosphate + D-Erythrose 4-phosphate  (cytoplasm)
   Genes: ADH68_RS07900

7. Phosphoribosylpyrophosphate Synthetase, EC 2.7.6.1
   ATP + alpha-D-Ribose 5-phosphate ⇌ AMP + H+ + 5-Phospho-alpha-D-ribose 1-diphosphate  (cytoplasm)
   Genes: ADH68_RS03460

8. Ribose-5-Phosphate Isomerase, EC 5.3.1.6
   alpha-D-Ribose 5-phosphate ⇌ D-ribulose 5-phosphate(2-)  (cytoplasm)
   Genes: ADH68_RS05780

9. Ribulose 5-Phosphate 3-Epimerase, EC 5.1.3.1
   D-ribulose 5-phosphate(2-) ⇌ D-xylulose 5-phosphate(2-)  (cytoplasm)
   Genes: ADH68_RS10760

10. Xylulokinase, EC 2.7.1.17
   ATP + D-xylulose → ADP + H+ + D-xylulose 5-phosphate(2-)  (cytoplasm)
   Genes: ADH68_RS04075